Vesicle trafficking > post-Golgi trafficking > coat protein recruiting > ARF-GTPase guanyl-nucleotide exchange
Daucus carota, MapMan bin assignment (PLAZA 5.0)

Identifier: 22.3.2.2
Parent bin: Vesicle trafficking > post-Golgi trafficking > coat protein recruiting
Child terms with annotated genes: Vesicle trafficking > post-Golgi trafficking > coat protein recruiting > ARF-GTPase guanyl-nucleotide exchange > ARF-GEF factor (GBF) (5); Vesicle trafficking > post-Golgi trafficking > coat protein recruiting > ARF-GTPase guanyl-nucleotide exchange > ARF-GEF factor (BIG) (4)

Vesicle trafficking > post-Golgi trafficking > coat protein recruiting > ARF-GTPase guanyl-nucleotide exchange > ARF-GEF factor (GBF) (5):
DCAR_011077, DCAR_011871, DCAR_014955, DCAR_014959, DCAR_028721

Vesicle trafficking > post-Golgi trafficking > coat protein recruiting > ARF-GTPase guanyl-nucleotide exchange > ARF-GEF factor (BIG) (4):
DCAR_027484, DCAR_006872, DCAR_005427, DCAR_023798
